Organism: Glycine max
Source: MapMan bin assignment (PLAZA 5.0)

Genes assigned to this bin (2):
- LOC100806023 (U3 small nucleolar RNA-associated protein 18 homolog)
- LOC100806692 (U3 small nucleolar RNA-associated protein 18 homolog)

MapMan bin: Protein biosynthesis > ribosome biogenesis > small ribosomal subunit (SSU) > SSU processome > pre-40S ribosomal subunit nuclear assembly > UtpB module > assembly factor (UTP18)
Identifier: 17.1.3.2.1.3.1
Parent bin: Protein biosynthesis > ribosome biogenesis > small ribosomal subunit (SSU) > SSU processome > pre-40S ribosomal subunit nuclear assembly > UtpB module
